# Solute transport > carrier-mediated transport > APC superfamily > metal cation transporter (NRAMP)

Organism: Coffea canephora
Source: MapMan bin assignment (PLAZA 5.0)

Genes assigned to this bin (8):
Cc00_g16360, Cc04_g05050, Cc07_g06630, Cc10_g05410, Cc10_g05440, Cc10_g12370, Cc10_g12390, Cc10_g12410

Identifier: 24.2.3.10
Parent bin: Solute transport > carrier-mediated transport > APC superfamily
